# Carbapenem biosynthesis - Fusobacterium ulcerans
KEGG pathway ful00332
Organism: Fusobacterium ulcerans (Prokaryotes > Bacteria > Fusobacteriota > Fusobacterium)
Genes are placed on KEGG's reference pathway by orthology. The organism may not use every step.
Class: Metabolism > Biosynthesis of other secondary metabolites

[Reactions]
* L-Glutamate => L-Glutamyl 5-phosphate. ATP + L-Glutamate <=> ADP + L-Glutamyl 5-phosphate (R00239, EC 2.7.2.11). Catalysed by glutamate 5-kinase: proB (C4N20_01345).
* L-Glutamyl 5-phosphate => L-Glutamate 5-semialdehyde. L-Glutamate 5-semialdehyde + Orthophosphate + NADP+ <=> L-Glutamyl 5-phosphate + NADPH + H+ (R03313, EC 1.2.1.41). Catalysed by glutamate-5-semialdehyde dehydrogenase: C4N20_01340.
